L-homocysteine biosynthesis in Acinetobacter wuhouensis

Class: Amino-acid biosynthesis. Proteins placed by automatic annotation (unreviewed entries).

Sub-pathway: L-homocysteine from S-adenosyl-L-homocysteine
Step 1 of 1: adenosylhomocysteinase (EC 3.13.2.1). Genes: ahcY (EXU28_13645, A0A4Q7AE42)
  S-adenosyl-L-homocysteine + H2O = L-homocysteine + adenosine [RHEA:21708]
